Organism: Castanea mollissima. Proteins placed by automatic annotation (unreviewed entries).

Sub-pathway: L-glutamate from 2-oxoglutarate and L-glutamine (NAD(+) route)
Step 1 of 1: glutamate synthase (NADH) (EC 1.4.1.14). Genes: CMV_002244 (A0A8J4RWY6)
  2 L-glutamate + NAD(+) = L-glutamine + 2-oxoglutarate + NADH + H(+) [RHEA:13753]

Pathway: L-glutamate biosynthesis via GLT pathway (amino-acid biosynthesis) in Castanea mollissima.
